UDP-alpha-D-glucuronate biosynthesis in Thermococcus chitonophagus

Class: Nucleotide-sugar biosynthesis. Proteins placed by automatic annotation (unreviewed entries).

Sub-pathway: UDP-alpha-D-glucuronate from UDP-alpha-D-glucose
Step 1 of 1: UDP-glucose 6-dehydrogenase (EC 1.1.1.22). Genes: A3L04_02600 (A0A160VQV0)
  UDP-alpha-D-glucose + 2 NAD(+) + H2O = UDP-alpha-D-glucuronate + 2 NADH + 3 H(+) [RHEA:23596]
